Protein homeostasis > ubiquitin-proteasome system > ubiquitin-fold protein deconjugation > ubiquitin deconjugation > UCH deubiquitinase activities > deubiquitinase (UCH3)
Arabidopsis thaliana, MapMan bin assignment (PLAZA 5.0)

Identifier: 19.2.3.1.3.2
Parent bin: Protein homeostasis > ubiquitin-proteasome system > ubiquitin-fold protein deconjugation > ubiquitin deconjugation > UCH deubiquitinase activities

Genes assigned to this bin (1):
- UCH3 (ubiquitin C-terminal hydrolase 3)
